Oxidoreductases: acting on the CH-NH2 group of donors (EC 1.4) in the metabolic network rhea_BURPS of Burkholderia pseudomallei (strain K96243)

- pyridoxal 5'-phosphate synthase: pyridoxal 5'-phosphate + H2O2 <=> pyridoxine 5'-phosphate + O2 [generic compartment 1]. Genes: BPSL0854. EC 1.4.3.5
- pyridoxal 5'-phosphate synthase: pyridoxal 5'-phosphate + NH4(+) + H2O2 <=> pyridoxamine 5'-phosphate + O2 + H2O [generic compartment 1]. Genes: BPSL0854. EC 1.4.3.5
- aspartate dehydrogenase: NADH + H(+) + oxaloacetate + NH4(+) <=> L-aspartate + NAD(+) + H2O [generic compartment 1]. Genes: BPSS0903. EC 1.4.1.21
- aspartate dehydrogenase: L-aspartate + NADP(+) + H2O <=> NADPH + H(+) + oxaloacetate + NH4(+) [generic compartment 1]. Genes: BPSS0903. EC 1.4.1.21
- glycine dehydrogenase (aminomethyl-transferring): N(6)-[(R)-lipoyl]-L-lysyl-[glycine-cleavage complex H protein] + glycine <=> N(6)-[(R)-S(8)-aminomethyldihydrolipoyl]-L-lysyl-[glycine-cleavage complex H protein] + CO2 [generic compartment 1]. Genes: BPSL3362. EC 1.4.4.2
